Clusters of the STRING functional association network
Organism: Actinomadura madurae
Each line gives the genes, then the name.

maiA (Maleate isomerase); SFO35973.1 (Catechol 2,3-dioxygenase); SFO35994.1 (Hypothetical protein); SFO36013.1 (Hypothetical protein); SFO36033.1 (N-methylhydantoinase A); SFO36055.1 (N-methylhydantoinase B); SFO36076.1 (anthraniloyl-CoA monooxygenase); SFO36099.1 (Non-ribosomal peptide synthetase component E (peptide arylation enzyme); SFQ22591.1 (Catechol 2,3-dioxygenase); SFQ22615.1 (Hypothetical protein); SFQ22636.1 (Hypothetical protein); SFQ22664.1 (Multimeric flavodoxin WrbA); SFQ22709.1 (Non-ribosomal peptide synthetase component E (peptide arylation enzyme); SFQ22758.1 (Predicted arabinose efflux permease, MFS family) -> Mixed, incl. Siderophore metabolic process, and Oxoprolinase family
maiA (Maleate isomerase); SFO35973.1 (Catechol 2,3-dioxygenase); SFO35994.1 (Hypothetical protein); SFO36013.1 (Hypothetical protein); SFO36033.1 (N-methylhydantoinase A); SFO36055.1 (N-methylhydantoinase B); SFO36076.1 (anthraniloyl-CoA monooxygenase); SFO36099.1 (Non-ribosomal peptide synthetase component E (peptide arylation enzyme) -> Mixed, incl. Oxoprolinase family, and Maleate isomerase activity
SFQ22591.1 (Catechol 2,3-dioxygenase); SFQ22615.1 (Hypothetical protein); SFQ22636.1 (Hypothetical protein); SFQ22664.1 (Multimeric flavodoxin WrbA); SFQ22709.1 (Non-ribosomal peptide synthetase component E (peptide arylation enzyme) -> Mixed, incl. Flavodoxin/nitric oxide synthase, and Siderophore metabolic process
SFQ22435.1 (DNA-binding transcriptional regulator, PucR family); SFQ22454.1 (Hypothetical protein); SFQ22475.1 (Hypothetical protein); SFQ22497.1 (Probable F420-dependent oxidoreductase, MSMEG_4141 family); SFQ22544.1 (Hypothetical protein) -> Mixed, incl. Luciferase-like, F420-dependent oxidoreductase, MSMEG4141, predicted, and CdaR, GGDEF-like domain
rpmB (LSU ribosomal protein L28P); rpmF (LSU ribosomal protein L32P); rpsP (Ribosomal protein S16); rplS (LSU ribosomal protein L19P); rpsB (SSU ribosomal protein S2P); frr (Ribosome recycling factor); rpsO (SSU ribosomal protein S15P); rpsT (SSU ribosomal protein S20P); rplY (Large subunit ribosomal protein L25); rplL (LSU ribosomal protein L12P); rplA (LSU ribosomal protein L1P); rpmG (LSU ribosomal protein L33P); fusA (Elongation factor G); tig (Trigger factor); rplU (LSU ribosomal protein L21P); rpmA (LSU ribosomal protein L27P); rpsI (SSU ribosomal protein S9P); rplQ (Large subunit ribosomal protein L17); rpsD-2 (Small subunit ribosomal protein S4); rpsK (SSU ribosomal protein S11P); rpsM (SSU ribosomal protein S13P); rpmJ (LSU ribosomal protein L36P); rpsE (SSU ribosomal protein S5P); rpsH (SSU ribosomal protein S8P); rpsZ (SSU ribosomal protein S14P); rplE (LSU ribosomal protein L5P); rplN (LSU ribosomal protein L14P); rpsQ (SSU ribosomal protein S17P); rplW (Large subunit ribosomal protein L23); rplD (LSU ribosomal protein L4P); tuf-2 (Translation elongation factor 1A (EF-1A/EF-Tu)); fusA-2 (Translation elongation factor 2 (EF-2/EF-G)); rpsG (SSU ribosomal protein S7P); rpsL (SSU ribosomal protein S12P); rplI (Large subunit ribosomal protein L9); rpsR (SSU ribosomal protein S18P); rpsF (Small subunit ribosomal protein S6); rplT (LSU ribosomal protein L20P); rpmI (Large subunit ribosomal protein L35); rpmH (LSU ribosomal protein L34P); rpmE (LSU ribosomal protein L31P) -> Structural constituent of ribosome
rpmB (LSU ribosomal protein L28P); rpmF (LSU ribosomal protein L32P); rpsP (Ribosomal protein S16); rplS (LSU ribosomal protein L19P); rpsO (SSU ribosomal protein S15P); rpsT (SSU ribosomal protein S20P); rplY (Large subunit ribosomal protein L25); rplL (LSU ribosomal protein L12P); rplA (LSU ribosomal protein L1P); rpmG (LSU ribosomal protein L33P); fusA (Elongation factor G); rplU (LSU ribosomal protein L21P); rpmA (LSU ribosomal protein L27P); rpsI (SSU ribosomal protein S9P); rplQ (Large subunit ribosomal protein L17); rpsD-2 (Small subunit ribosomal protein S4); rpsK (SSU ribosomal protein S11P); rpsM (SSU ribosomal protein S13P); rpmJ (LSU ribosomal protein L36P); rpsE (SSU ribosomal protein S5P); rpsH (SSU ribosomal protein S8P); rpsZ (SSU ribosomal protein S14P); rplE (LSU ribosomal protein L5P); rplN (LSU ribosomal protein L14P); rpsQ (SSU ribosomal protein S17P); rplW (Large subunit ribosomal protein L23); rplD (LSU ribosomal protein L4P); rpsG (SSU ribosomal protein S7P); rpsL (SSU ribosomal protein S12P); rplI (Large subunit ribosomal protein L9); rpsR (SSU ribosomal protein S18P); rpsF (Small subunit ribosomal protein S6); rplT (LSU ribosomal protein L20P); rpmI (Large subunit ribosomal protein L35); rpmH (LSU ribosomal protein L34P); rpmE (LSU ribosomal protein L31P) -> Structural constituent of ribosome
rpsP (Ribosomal protein S16); rplS (LSU ribosomal protein L19P); rpsO (SSU ribosomal protein S15P); rplY (Large subunit ribosomal protein L25); rplL (LSU ribosomal protein L12P); rplA (LSU ribosomal protein L1P); fusA (Elongation factor G); rpmA (LSU ribosomal protein L27P); rpsI (SSU ribosomal protein S9P); rplQ (Large subunit ribosomal protein L17); rpsD-2 (Small subunit ribosomal protein S4); rpsK (SSU ribosomal protein S11P); rpsM (SSU ribosomal protein S13P); rpmJ (LSU ribosomal protein L36P); rpsE (SSU ribosomal protein S5P); rpsH (SSU ribosomal protein S8P); rpsZ (SSU ribosomal protein S14P); rplE (LSU ribosomal protein L5P); rplN (LSU ribosomal protein L14P); rpsQ (SSU ribosomal protein S17P); rplW (Large subunit ribosomal protein L23); rplD (LSU ribosomal protein L4P); rpsG (SSU ribosomal protein S7P); rpsL (SSU ribosomal protein S12P); rplI (Large subunit ribosomal protein L9); rpsR (SSU ribosomal protein S18P); rpsF (Small subunit ribosomal protein S6); rplT (LSU ribosomal protein L20P); rpmI (Large subunit ribosomal protein L35) -> Structural constituent of ribosome
rpsP (Ribosomal protein S16); rplS (LSU ribosomal protein L19P); rplL (LSU ribosomal protein L12P); rplA (LSU ribosomal protein L1P); rpmA (LSU ribosomal protein L27P); rpsI (SSU ribosomal protein S9P); rplQ (Large subunit ribosomal protein L17); rpsD-2 (Small subunit ribosomal protein S4); rpsK (SSU ribosomal protein S11P); rpsM (SSU ribosomal protein S13P); rpmJ (LSU ribosomal protein L36P); rpsE (SSU ribosomal protein S5P); rpsH (SSU ribosomal protein S8P); rpsZ (SSU ribosomal protein S14P); rplE (LSU ribosomal protein L5P); rplN (LSU ribosomal protein L14P); rpsQ (SSU ribosomal protein S17P); rplD (LSU ribosomal protein L4P); rpsL (SSU ribosomal protein S12P); rplI (Large subunit ribosomal protein L9); rpsR (SSU ribosomal protein S18P); rpsF (Small subunit ribosomal protein S6); rplT (LSU ribosomal protein L20P) -> Structural constituent of ribosome
rpsP (Ribosomal protein S16); rplS (LSU ribosomal protein L19P); rplL (LSU ribosomal protein L12P); rplA (LSU ribosomal protein L1P); rpmA (LSU ribosomal protein L27P); rpsI (SSU ribosomal protein S9P); rplQ (Large subunit ribosomal protein L17); rplE (LSU ribosomal protein L5P); rplN (LSU ribosomal protein L14P); rplI (Large subunit ribosomal protein L9); rpsR (SSU ribosomal protein S18P); rplT (LSU ribosomal protein L20P) -> Structural constituent of ribosome
rpsP (Ribosomal protein S16); rplS (LSU ribosomal protein L19P); rpsI (SSU ribosomal protein S9P); rplQ (Large subunit ribosomal protein L17); rplE (LSU ribosomal protein L5P); rplN (LSU ribosomal protein L14P) -> Mixed, incl. Ribosomal protein S16, conserved site, and Translation protein SH3-like domain superfamily
rpsD-2 (Small subunit ribosomal protein S4); rpsK (SSU ribosomal protein S11P); rpsM (SSU ribosomal protein S13P); rpmJ (LSU ribosomal protein L36P); rpsE (SSU ribosomal protein S5P); rpsH (SSU ribosomal protein S8P); rpsZ (SSU ribosomal protein S14P); rpsQ (SSU ribosomal protein S17P); rplD (LSU ribosomal protein L4P); rpsL (SSU ribosomal protein S12P); rpsF (Small subunit ribosomal protein S6) -> rRNA-binding
rpsK (SSU ribosomal protein S11P); rpmJ (LSU ribosomal protein L36P); rpsE (SSU ribosomal protein S5P); rpsZ (SSU ribosomal protein S14P); rpsL (SSU ribosomal protein S12P); rpsF (Small subunit ribosomal protein S6) -> Small ribosomal subunit, and Structural constituent of ribosome
rpsD-2 (Small subunit ribosomal protein S4); rpsM (SSU ribosomal protein S13P); rpsH (SSU ribosomal protein S8P); rpsQ (SSU ribosomal protein S17P); rplD (LSU ribosomal protein L4P) -> Mixed, incl. Ribosomal protein S4/S9, and Ribosomal protein S13-like, H2TH
rpmB (LSU ribosomal protein L28P); rpmF (LSU ribosomal protein L32P); rpsT (SSU ribosomal protein S20P); rpmG (LSU ribosomal protein L33P); rplU (LSU ribosomal protein L21P); rpmH (LSU ribosomal protein L34P); rpmE (LSU ribosomal protein L31P) -> Mixed, incl. L28p-like, and Zinc-binding ribosomal protein
SFN15711.1 (PELOTA RNA binding domain-containing protein); SFN20665.1 (Hypothetical protein); efp (Elongation factor P); rplJ (LSU ribosomal protein L10P); SFP25074.1 (Hypothetical protein); rpsD (SSU ribosomal protein S4P); rplM (LSU ribosomal protein L13P); infA (Bacterial translation initiation factor 1 (bIF-1)); rplO (LSU ribosomal protein L15P); rpmD (Large subunit ribosomal protein L30); rplR (LSU ribosomal protein L18P); rplF (LSU ribosomal protein L6P); rplX (LSU ribosomal protein L24P); rpmC (LSU ribosomal protein L29P); rplP (LSU ribosomal protein L16P); rpsC (SSU ribosomal protein S3P); rplV (LSU ribosomal protein L22P); rpsS (SSU ribosomal protein S19P); rplB (LSU ribosomal protein L2P); rplC (LSU ribosomal protein L3P); rpsJ (SSU ribosomal protein S10P); gltX (glutamyl-tRNA synthetase) -> Structural constituent of ribosome, and Initiation factor
SFN15711.1 (PELOTA RNA binding domain-containing protein); efp (Elongation factor P); rplJ (LSU ribosomal protein L10P); rplM (LSU ribosomal protein L13P); rplO (LSU ribosomal protein L15P); rpmD (Large subunit ribosomal protein L30); rplR (LSU ribosomal protein L18P); rplF (LSU ribosomal protein L6P); rplX (LSU ribosomal protein L24P); rpmC (LSU ribosomal protein L29P); rplP (LSU ribosomal protein L16P); rpsC (SSU ribosomal protein S3P); rplV (LSU ribosomal protein L22P); rplB (LSU ribosomal protein L2P); rplC (LSU ribosomal protein L3P); gltX (glutamyl-tRNA synthetase) -> Mixed, incl. Large ribosomal subunit, and Ribosomal protein L2, domain 2
SFN15711.1 (PELOTA RNA binding domain-containing protein); rplJ (LSU ribosomal protein L10P); rplO (LSU ribosomal protein L15P); rpmD (Large subunit ribosomal protein L30); rplX (LSU ribosomal protein L24P); rpmC (LSU ribosomal protein L29P); rplP (LSU ribosomal protein L16P); rpsC (SSU ribosomal protein S3P); rplV (LSU ribosomal protein L22P); rplB (LSU ribosomal protein L2P); rplC (LSU ribosomal protein L3P) -> Mixed, incl. Large ribosomal subunit, and K Homology domain, type 2
SFN20665.1 (Hypothetical protein); rpsD (SSU ribosomal protein S4P); infA (Bacterial translation initiation factor 1 (bIF-1)); rpsS (SSU ribosomal protein S19P); rpsJ (SSU ribosomal protein S10P) -> Small ribosomal subunit, and Initiation factor
nusA (NusA antitermination factor); rplK (LSU ribosomal protein L11P); nusG (Transcription antitermination protein nusG); SFO72573.1 (RNA polymerase beta subunit); SFQ46361.1 (RNA polymerase Rpb2, domain 6) -> Transcription antitermination, and Nucleoside binding
rnc (RNAse III); prfB (Bacterial peptide chain release factor 2 (bRF-2)); ndk (Nucleoside diphosphate kinase); SFP03893.1 (Trypsin-like peptidase domain-containing protein); thrS (threonyl-tRNA synthetase) -> Mixed, incl. GTP metabolic process, and Peptide chain release factor
rimP (Ribosome maturation factor RimP); infB (Translation initiation factor IF-2); SFN11281.1 (Hypothetical protein); rbfA (Ribosome-binding factor A); truB (tRNA pseudouridine synthase B) -> Ribosomal small subunit biogenesis, and PUA domain superfamily
ppa (Inorganic pyrophosphatase); adk (Adenylate kinase); adk-2 (Adenylate kinase); SFP87572.1 (Cation-transporting ATPase F); SFQ29762.1 (ATP synthase protein I); SFQ29786.1 (Hypothetical protein); atpB (ATP synthase F0 subcomplex A subunit); atpE (F-type H+-transporting ATPase subunit c); atpF (ATP synthase F0 subcomplex B subunit); atpH (ATP synthase F1 subcomplex delta subunit); atpA (ATP synthase F1 subcomplex alpha subunit); atpG (F-type H+-transporting ATPase subunit gamma); atpD (F-type H+-transporting ATPase subunit beta); atpC (F-type H+-transporting ATPase subunit epsilon) -> ATP synthesis, and Adenylate kinase activity
atpB (ATP synthase F0 subcomplex A subunit); atpE (F-type H+-transporting ATPase subunit c); atpF (ATP synthase F0 subcomplex B subunit); atpH (ATP synthase F1 subcomplex delta subunit); atpA (ATP synthase F1 subcomplex alpha subunit); atpG (F-type H+-transporting ATPase subunit gamma); atpD (F-type H+-transporting ATPase subunit beta); atpC (F-type H+-transporting ATPase subunit epsilon) -> ATP synthesis
ftsY (Fused signal recognition particle receptor); ffh (Signal recognition particle subunit FFH/SRP54 (srp54)); secA (Protein translocase subunit secA); secF (SecD/SecF fusion protein); SFN26379.1 (Hypothetical protein); SFN46530.1 (YidC/Oxa1 family membrane protein insertase); secA-2 (Protein translocase subunit secA); secE (Preprotein translocase subunit SecE); SFO09678.1 (Hypothetical protein); SFO68984.1 (Sec-independent protein translocase protein TatB); tatC (Sec-independent protein translocase TatC); tatA (Sec-independent protein translocase protein TatA); secY (Protein translocase subunit secY/sec61 alpha); SFP99216.1 (Preprotein translocase subunit SecG); secF-2 (Preprotein translocase subunit SecF); secD (Preprotein translocase subunit SecD); SFQ16304.1 (Preprotein translocase subunit YajC); SFQ24175.1 (YidC/Oxa1 family membrane protein insertase) -> Protein transporter activity, and Protein targeting to ER
secF (SecD/SecF fusion protein); SFN46530.1 (YidC/Oxa1 family membrane protein insertase); secA-2 (Protein translocase subunit secA); secE (Preprotein translocase subunit SecE); SFO09678.1 (Hypothetical protein); secY (Protein translocase subunit secY/sec61 alpha); SFP99216.1 (Preprotein translocase subunit SecG); secF-2 (Preprotein translocase subunit SecF); secD (Preprotein translocase subunit SecD); SFQ16304.1 (Preprotein translocase subunit YajC); SFQ24175.1 (YidC/Oxa1 family membrane protein insertase) -> Intracellular protein transmembrane transport, and 60Kd inner membrane protein
secF (SecD/SecF fusion protein); secA-2 (Protein translocase subunit secA); secE (Preprotein translocase subunit SecE); secY (Protein translocase subunit secY/sec61 alpha); SFP99216.1 (Preprotein translocase subunit SecG); SFQ24175.1 (YidC/Oxa1 family membrane protein insertase) -> Translocation
era (GTP-binding protein Era); SFN23144.1 (Ribosomal large subunit pseudouridine synthase D); SFN47120.1 (tRNA/tmRNA/rRNA uracil-C5-methylase, TrmA/RlmC/RlmD family); rsmI (16S rRNA (cytidine1402-2'-O)-methyltransferase); SFO77336.1 (23S rRNA (adenine-N6)-dimethyltransferase); obg (GTP-binding protein); rsfS (Ribosome-associated protein); SFP23985.1 (tRNA G18 (ribose-2'-O)-methylase SpoU); SFP74017.1 (23S rRNA (guanosine2251-2'-O)-methyltransferase); SFQ15489.1 (RNA methyltransferase, TrmH family) -> Mixed, incl. RNA 2-O ribose methyltransferase substrate binding, and GTP binding domain
SFN23144.1 (Ribosomal large subunit pseudouridine synthase D); obg (GTP-binding protein); rsfS (Ribosome-associated protein); SFP74017.1 (23S rRNA (guanosine2251-2'-O)-methyltransferase); SFQ15489.1 (RNA methyltransferase, TrmH family) -> RNA 2-O ribose methyltransferase substrate binding, and Pseudouridine synthase, RsuA/RluA-like
SFN10368.1 (Lysylphosphatidylglycerol synthetase, C-terminal domain, DUF2156 famil); glyQS (glycyl-tRNA synthetase); glyS (glycyl-tRNA synthetase beta chain); ileS (Isoleucyl-tRNA synthetase); valS (valyl-tRNA synthetase); lysS (lysyl-tRNA synthetase, class II); metG (methionyl-tRNA synthetase); lysS-2 (lysyl-tRNA synthetase, class II); ppa-2 (Inorganic pyrophosphatase); alaS (alanyl-tRNA synthetase); valS-2 (valyl-tRNA synthetase); serS (seryl-tRNA synthetase); proS (prolyl-tRNA synthetase); proS-2 (prolyl-tRNA synthetase); cysS (cysteinyl-tRNA synthetase); SFP75138.1 (tryptophanyl-tRNA synthetase); SFQ05733.1 (methionyl-tRNA synthetase); leuS (leucyl-tRNA synthetase); pheT (phenylalanyl-tRNA synthetase beta subunit); tyrS (tyrosyl-tRNA synthetase); pheS (phenylalanyl-tRNA synthetase, alpha subunit); hisS (histidyl-tRNA synthetase); SFQ29430.1 (arginyl-tRNA synthetase); argS (arginyl-tRNA synthetase) -> Aminoacyl-tRNA synthetase
glyS (glycyl-tRNA synthetase beta chain); ileS (Isoleucyl-tRNA synthetase); valS (valyl-tRNA synthetase); lysS (lysyl-tRNA synthetase, class II); metG (methionyl-tRNA synthetase); alaS (alanyl-tRNA synthetase); valS-2 (valyl-tRNA synthetase); serS (seryl-tRNA synthetase); proS (prolyl-tRNA synthetase); proS-2 (prolyl-tRNA synthetase); cysS (cysteinyl-tRNA synthetase); SFQ05733.1 (methionyl-tRNA synthetase); leuS (leucyl-tRNA synthetase); pheT (phenylalanyl-tRNA synthetase beta subunit); tyrS (tyrosyl-tRNA synthetase); pheS (phenylalanyl-tRNA synthetase, alpha subunit); hisS (histidyl-tRNA synthetase); SFQ29430.1 (arginyl-tRNA synthetase); argS (arginyl-tRNA synthetase) -> Aminoacyl-tRNA synthetase
ileS (Isoleucyl-tRNA synthetase); lysS (lysyl-tRNA synthetase, class II); metG (methionyl-tRNA synthetase); proS (prolyl-tRNA synthetase); proS-2 (prolyl-tRNA synthetase); SFQ05733.1 (methionyl-tRNA synthetase); leuS (leucyl-tRNA synthetase); pheT (phenylalanyl-tRNA synthetase beta subunit); tyrS (tyrosyl-tRNA synthetase); pheS (phenylalanyl-tRNA synthetase, alpha subunit); SFQ29430.1 (arginyl-tRNA synthetase); argS (arginyl-tRNA synthetase) -> Aminoacyl-tRNA synthetase
ileS (Isoleucyl-tRNA synthetase); metG (methionyl-tRNA synthetase); proS (prolyl-tRNA synthetase); leuS (leucyl-tRNA synthetase); argS (arginyl-tRNA synthetase) -> Aminoacyl-tRNA synthetase, class Ia, anticodon-binding
def (Peptide deformylase); fmt (methionyl-tRNA formyltransferase); SFN20882.1 (16S rRNA (cytosine967-C5)-methyltransferase); SFN20908.1 (PAP2 superfamily protein); SFN20960.1 (Sugar-phosphatase) -> Mixed, incl. NusB family, and Peptide deformylase activity
SFN07602.1 (16S rRNA (guanine966-N2)-methyltransferase); pnp (Polyribonucleotide nucleotidyltransferase); rnj (Ribonuclease J); SFN12202.1 (DNA segregation ATPase FtsK/SpoIIIE, S-DNA-T family); rnz (RNAse Z); rho (Transcription termination factor Rho); SFO36484.1 (Ribonuclease Z); SFO74576.1 (Helicase conserved C-terminal domain-containing protein); SFO94555.1 (Ribonuclease E); orn (Oligoribonuclease); SFQ24197.1 (Hypothetical protein); SFQ24221.1 (Ribonuclease P protein component); SFQ44040.1 (poly(A) polymerase) -> Ribonuclease activity, and ATP-dependent activity, acting on RNA
pnp (Polyribonucleotide nucleotidyltransferase); SFO74576.1 (Helicase conserved C-terminal domain-containing protein); SFO94555.1 (Ribonuclease E); orn (Oligoribonuclease); SFQ44040.1 (poly(A) polymerase) -> S1 domain, and Response to cold
SFN09080.1 (WYL domain-containing protein); SFN14678.1 (Zinc uptake regulator, Fur family); sigA (RNA polymerase primary sigma factor); rpoZ (DNA-directed RNA polymerase subunit omega); SFN23106.1 (RNA polymerase-binding protein DksA); SFO07337.1 (RNA polymerase beta subunit); SFO24218.1 (DNA-binding transcriptional regulator, MerR family); SFO35216.1 (MerR HTH family regulatory protein); SFO35267.1 (MerR HTH family regulatory protein); SFO47636.1 (Predicted DNA-binding transcriptional regulator YafY, contains an HTH ); SFO50482.1 (RNA polymerase primary sigma factor); whiB-3 (Transcription factor WhiB); whiB-4 (WhiB family transcriptional regulator, redox-sensing transcriptional r); SFO72795.1 (Predicted DNA-binding transcriptional regulator YafY, contains an HTH ); SFO75172.1 (Predicted DNA-binding transcriptional regulator YafY, contains an HTH ); SFO77192.1 (Predicted DNA-binding transcriptional regulator YafY, contains an HTH ); SFO77655.1 (Transcriptional regulator, TraR/DksA family); rbpA (RNA polymerase-binding protein); SFO79132.1 (Proteasome accessory factor C); SFO79150.1 (Proteasome accessory factor B); SFP49228.1 (RNA polymerase-binding protein DksA); SFP55736.1 (RNA polymerase sigma factor, sigma-70 family); rpoA (DNA-directed RNA polymerase subunit alpha); rpoC (DNA-directed RNA polymerase subunit beta); SFP80404.1 (RNA polymerase Rpb2, domain 6); SFP74277.1 (Transcriptional regulator, CarD family); SFP92330.1 (Fur family transcriptional regulator, ferric uptake regulator); sigA-2 (RNA polymerase primary sigma factor); SFQ39246.1 (RNA polymerase sigma factor, sigma-70 family); SFQ46551.1 (Predicted DNA-binding transcriptional regulator YafY, contains an HTH ) -> Mixed, incl. WYL domain, and Sigma-70 factor, region 1.2
SFN09080.1 (WYL domain-containing protein); SFN14678.1 (Zinc uptake regulator, Fur family); sigA (RNA polymerase primary sigma factor); rpoZ (DNA-directed RNA polymerase subunit omega); SFO07337.1 (RNA polymerase beta subunit); SFO24218.1 (DNA-binding transcriptional regulator, MerR family); SFO47636.1 (Predicted DNA-binding transcriptional regulator YafY, contains an HTH ); SFO50482.1 (RNA polymerase primary sigma factor); whiB-3 (Transcription factor WhiB); whiB-4 (WhiB family transcriptional regulator, redox-sensing transcriptional r); SFO72795.1 (Predicted DNA-binding transcriptional regulator YafY, contains an HTH ); SFO75172.1 (Predicted DNA-binding transcriptional regulator YafY, contains an HTH ); SFO77192.1 (Predicted DNA-binding transcriptional regulator YafY, contains an HTH ); rbpA (RNA polymerase-binding protein); SFO79132.1 (Proteasome accessory factor C); SFO79150.1 (Proteasome accessory factor B); SFP55736.1 (RNA polymerase sigma factor, sigma-70 family); rpoA (DNA-directed RNA polymerase subunit alpha); rpoC (DNA-directed RNA polymerase subunit beta); SFP80404.1 (RNA polymerase Rpb2, domain 6); SFP74277.1 (Transcriptional regulator, CarD family); SFP92330.1 (Fur family transcriptional regulator, ferric uptake regulator); sigA-2 (RNA polymerase primary sigma factor); SFQ39246.1 (RNA polymerase sigma factor, sigma-70 family); SFQ46551.1 (Predicted DNA-binding transcriptional regulator YafY, contains an HTH ) -> Mixed, incl. WYL domain, and Sigma-70 factor, region 1.2
sigA (RNA polymerase primary sigma factor); rpoZ (DNA-directed RNA polymerase subunit omega); SFO07337.1 (RNA polymerase beta subunit); SFO24218.1 (DNA-binding transcriptional regulator, MerR family); SFO50482.1 (RNA polymerase primary sigma factor); whiB-3 (Transcription factor WhiB); whiB-4 (WhiB family transcriptional regulator, redox-sensing transcriptional r); rbpA (RNA polymerase-binding protein); SFO79132.1 (Proteasome accessory factor C); SFO79150.1 (Proteasome accessory factor B); SFP55736.1 (RNA polymerase sigma factor, sigma-70 family); rpoA (DNA-directed RNA polymerase subunit alpha); rpoC (DNA-directed RNA polymerase subunit beta); SFP80404.1 (RNA polymerase Rpb2, domain 6); SFP74277.1 (Transcriptional regulator, CarD family); sigA-2 (RNA polymerase primary sigma factor) -> Mixed, incl. RNA polymerase, and Sigma-70 factor, region 1.2
sigA (RNA polymerase primary sigma factor); rpoZ (DNA-directed RNA polymerase subunit omega); SFO07337.1 (RNA polymerase beta subunit); whiB-4 (WhiB family transcriptional regulator, redox-sensing transcriptional r); rbpA (RNA polymerase-binding protein); SFP55736.1 (RNA polymerase sigma factor, sigma-70 family); rpoA (DNA-directed RNA polymerase subunit alpha); rpoC (DNA-directed RNA polymerase subunit beta); SFP80404.1 (RNA polymerase Rpb2, domain 6); SFP74277.1 (Transcriptional regulator, CarD family) -> RNA polymerase, and Sigma-70 factor, region 1.2
rpoZ (DNA-directed RNA polymerase subunit omega); SFO07337.1 (RNA polymerase beta subunit); rpoA (DNA-directed RNA polymerase subunit alpha); rpoC (DNA-directed RNA polymerase subunit beta); SFP80404.1 (RNA polymerase Rpb2, domain 6) -> RNA polymerase
